A KEGG organism pathway
Organism: Corynebacterium camporealensis (Prokaryotes > Bacteria > Actinomycetota > Corynebacterium)
Genes are placed on KEGG's reference pathway by orthology. The organism may not use every step.

Reaction sequence 1:
Step 1: Acetyl-CoA <=> Acetyl phosphate. Acetyl-CoA + Orthophosphate <=> CoA + Acetyl phosphate (R00230, EC 2.3.1.8). Catalysed by phosphate acetyltransferase: pta (UL81_10300).
Step 2: Acetyl phosphate <=> Acetate. ATP + Acetate <=> ADP + Acetyl phosphate (R00315, EC 2.7.2.1). Catalysed by acetate kinase: ackA (UL81_10295).

Reaction sequence 2 (genes listed for only part of it):
Step 1: Acetyl-CoA => Pyruvate. Reaction R01196 or R10866. No gene is listed for this step.
Step 2: Pyruvate => Phosphoenolpyruvate. Reaction R00199 or R00206. No gene is listed for this step.
Step 3: Phosphoenolpyruvate => Oxaloacetate. Orthophosphate + Oxaloacetate <=> H2O + Phosphoenolpyruvate + CO2 (R00345, EC 4.1.1.31). Catalysed by phosphoenolpyruvate carboxylase: ppc (UL81_02290).
Alternative to steps 2-3: Pyruvate => Oxaloacetate. ATP + Pyruvate + HCO3- <=> ADP + Orthophosphate + Oxaloacetate (R00344, EC 6.4.1.1). Catalysed by pyruvate carboxylase: pyc-1 (UL81_02465).
Step 4: Oxaloacetate => (S)-Malate. (S)-Malate + NAD+ <=> Oxaloacetate + NADH + H+ (R00342, EC 1.1.1.37). Catalysed by malate dehydrogenase: mdh (UL81_08880).
Step 5: (S)-Malate <=> Fumarate. (S)-Malate <=> Fumarate + H2O (R01082, EC 4.2.1.2). Catalysed by fumarate hydratase, class II: fumC (UL81_04350).
Step 6: Fumarate <=> Succinate. Quinone + Succinate <=> Hydroquinone + Fumarate (R02164, EC 1.3.5.1). Catalysed by succinate dehydrogenase flavoprotein subunit: sdhA (UL81_01165); succinate dehydrogenase iron-sulfur subunit: UL81_01170; succinate dehydrogenase cytochrome b subunit: sdhC (UL81_01160).
Step 7: Succinate => Succinyl-CoA. Reaction R00405. No gene is listed for this step.
Step 8: Succinyl-CoA => 2-Oxoglutarate. Reaction R01197. No gene is listed for this step.
Step 9: 2-Oxoglutarate => Isocitrate. Isocitrate + NADP+ <=> 2-Oxoglutarate + CO2 + NADPH + H+ (R00267, EC 1.1.1.42). Catalysed by isocitrate dehydrogenase: icd (UL81_02310).
Step 10: Isocitrate => cis-Aconitate. Isocitrate <=> cis-Aconitate + H2O (R01900, EC 4.2.1.3). Catalysed by aconitate hydratase A / 2-methylisocitrate dehydratase: acn (UL81_06145).
Step 11: cis-Aconitate => Citrate. Citrate <=> cis-Aconitate + H2O (R01325, EC 4.2.1.3). Catalysed by aconitate hydratase A / 2-methylisocitrate dehydratase: acn.
Step 12: Citrate => (3S)-Citryl-CoA. Reaction R01322. No gene is listed for this step.
Step 13: (3S)-Citryl-CoA => Oxaloacetate + Acetyl-CoA. Reaction R00354. No gene is listed for this step.

Further reactions:
Acetoacetyl-CoA => Acetyl-CoA. 2 Acetyl-CoA <=> CoA + Acetoacetyl-CoA (R00238, EC 2.3.1.9). Catalysed by acetyl-CoA C-acetyltransferase: UL81_02745, UL81_02985, UL81_04005, fadA2 (UL81_09710), bktB (UL81_11420).
Formate + Tetrahydrofolate => 10-Formyltetrahydrofolate. Tetrahydrofolate + Formate + ATP <=> ADP + Orthophosphate + 10-Formyltetrahydrofolate (R00943, EC 6.3.4.3). Catalysed by formate--tetrahydrofolate ligase: fhs (UL81_06025).
10-Formyltetrahydrofolate => 5,10-Methenyltetrahydrofolate. 5,10-Methenyltetrahydrofolate + H2O <=> 10-Formyltetrahydrofolate + H+ (R01655, EC 3.5.4.9). Catalysed by methylenetetrahydrofolate dehydrogenase (NADP+) / methenyltetrahydrofolate cyclohydrolase: folD (UL81_02265).
5,10-Methenyltetrahydrofolate => 5,10-Methylenetetrahydrofolate. 5,10-Methylenetetrahydrofolate + NADP+ <=> 5,10-Methenyltetrahydrofolate + NADPH (R01220, EC 1.5.1.5). Catalysed by methylenetetrahydrofolate dehydrogenase (NADP+) / methenyltetrahydrofolate cyclohydrolase: folD.
5,10-Methylenetetrahydrofolate => 5-Methyltetrahydrofolate. 5-Methyltetrahydrofolate + NAD+ <=> 5,10-Methylenetetrahydrofolate + NADH + H+ (R07168, EC 1.5.1.54). Catalysed by methylenetetrahydrofolate reductase (NADH): UL81_00150.
Acetate => Acetyl-CoA. ATP + Acetate + CoA <=> AMP + Diphosphate + Acetyl-CoA (R00235, EC 6.2.1.1). Catalysed by acetyl-CoA synthetase: UL81_04025.

This pathway is Carbon fixation pathways in prokaryotes - Corynebacterium camporealensis.
KEGG pathway ccj00720
Class: Metabolism > Energy metabolism

Carbon fixation is an important pathway for autotrophs living in various environments. Plants and cyanobacteria fix CO2 as organic compounds using solar energy mainly by the reductive pentose phosphate cycle (also called Calvin cycle, Calvin-Benson cycle, or Calvin-Benson-Bassham cycle). There are, at least, five additional carbon fixation pathways known to exist in autotrophic bacteria and archaea, which differ in reducing compounds, energy source, and oxygen sensitivity of enzymes. (i) The reductive citric acid cycle (Arnon-Buchanan cycle) is found in microaerophiles and anaerobes, such as green sulfur bacteria. In one complete turn of this cycle, four molecules of CO2 are fixed by the enzymes that are sensitive to oxygen, resulting in the production of one molecule of oxaloacetate, which is itself an intermediate of the cycle. (ii) The reductive acetyl-CoA pathway (Wood-Ljungdahl pathway) is found in strictly anaerobic bacteria and archaea (Proteobacteria, Planctomycetes, Spirochaetes, and Euryarchaeota), some of which are methane-forming. A bifunctional enzyme, carbon monoxide dehydrogenase/acetyl-CoA synthase, catalyzes the reactions from CO2 to CO and from CO2 to a methyl group, and then to generate acetyl-CoA. (iii) The 3-hydroxypropionate bicycle is found in some green non-sulphur bacteria of the family Chloroflexaceae. In one complete turn of this bicycle, three molecules of bicarbonate are converted into one molecule of pyruvate. In addition, this bicycle provides the secondary benefit of useful intermediates for biosynthesis: acetyl-CoA, glyoxylate, and succinyl-CoA. (iv) The hydroxypropionate-hydroxybutyrate cycle is found in aerobic Crenarchaeota, Acidianus, Metallosphaera, and Sulfolobales. Some of the intermediates and the carboxylation reactions are the same as in the 3-hydroxypropionate bicycle. One complete turn of this cycle generates two molecules of acetyl-CoA, one of which is reutilized in the the cycle and the other is removed for cell material biosynthesis. (v) The dicarboxylate-hydroxybutyrate cycle was named after its intermediates: succinate (a kind of dicarboxylate) and hydroxybutyrate. This cycle has been found only in Ignicoccus hospitals, a strictly anaerobic hyperthermophilic archaea. Recent genome study suggests that this cycle may exist in Desulfurococcales (to which Ignicoccus belongs) and Thermoproteales (a taxon close to the origin of archaea). The first half of the cycle, from acetyl-CoA to succinate-CoA, corresponds to the reductive citric acid cycle and the latter half of the cycle, from succinate-CoA to two molecules of acetyl-CoA, corresponds to the hydroxypropionate-hydroxybutyrate cycle.

Modules complete in this genome:
Phosphate acetyltransferase-acetate kinase pathway, acetyl-CoA => acetate (M00579)
